Cell wall organisation > pectin > rhamnogalacturonan I > modification and degradation
Miscanthus sinensis, MapMan bin assignment (PLAZA 5.0)

Identifier: 21.3.2.2
Parent bin: Cell wall organisation > pectin > rhamnogalacturonan I
Child terms with annotated genes: Cell wall organisation > pectin > rhamnogalacturonan I > modification and degradation > rhamnogalacturonan-I O-acetyltransferase (TBL) (2); Cell wall organisation > pectin > rhamnogalacturonan I > modification and degradation > beta-galactosidase (BGAL) (19); Cell wall organisation > pectin > rhamnogalacturonan I > modification and degradation > alpha-L-arabinofuranosidase activities (30); Cell wall organisation > pectin > rhamnogalacturonan I > modification and degradation > glycosyltransferase (MUCI70) (4)

Cell wall organisation > pectin > rhamnogalacturonan I > modification and degradation > rhamnogalacturonan-I O-acetyltransferase (TBL) (2):
Misin15G041600 Misin05G330900

Cell wall organisation > pectin > rhamnogalacturonan I > modification and degradation > beta-galactosidase (BGAL) (19):
Misin01G412500 Misin01G471500 Misin02G395900 Misin02G465700 Misin03G233500 Misin04G262500 Misin05G177900 Misin05G348200 Misin06G155500 Misin06G171800 Misin07G093800 Misin07G248100 Misin08G078500 Misin15G065800 Misin16G147500 Misin16G215200 Misin17G216800 Misin18G175000 Misin19G169300

Cell wall organisation > pectin > rhamnogalacturonan I > modification and degradation > alpha-L-arabinofuranosidase activities (30):
- Misin01G371500
- Misin02G362000
- Misin03G367100
- Misin04G402500
- Misin05G135800
- Misin06G122300
- Misin07G423200
- Misin07G477100
- Misin08G306300
- Misin09G009200
- Misin09G087900
- Misin09G113400
- Misin09G210900
- Misin10G004300
- Misin10G067800
- Misin10G098700
- Misin10G098800
- Misin10G099300
- Misin10G181500
- Misin11G153600
- Misin11G231100
- Misin12G163600
- Misin12G244900
- Misin14G088200
- Misin15G007700
- Misin15G008500
- Misin17G005500
- MisinT343800
- MisinT482100
- MisinT563500

Cell wall organisation > pectin > rhamnogalacturonan I > modification and degradation > glycosyltransferase (MUCI70) (4):
Misin16G209100, Misin16G210100, Misin17G204600, Misin17G212800
